Organism: Fusobacterium equinum. Proteins placed by automatic annotation (unreviewed entries).

Member: galactokinase (EC 2.7.1.6). Genes: galK (HMPREF3206_00301, A0A133NJR6)
  alpha-D-galactose + ATP = alpha-D-galactose 1-phosphate + ADP + H(+) [RHEA:13553]
Member: UDP-glucose--hexose-1-phosphate uridylyltransferase (EC 2.7.7.12). Genes: galT (HMPREF3206_00302, A0A133NJR5)
  alpha-D-galactose 1-phosphate + UDP-alpha-D-glucose = alpha-D-glucose 1-phosphate + UDP-alpha-D-galactose [RHEA:13989]
Member: UDP-glucose 4-epimerase (EC 5.1.3.2). Genes: HMPREF3206_00303 (A0A133NJR2)
  UDP-alpha-D-glucose = UDP-alpha-D-galactose [RHEA:22168]

Pathway: galactose metabolism (carbohydrate metabolism) in Fusobacterium equinum.
